L-phenylalanine biosynthesis in Ruegeria faecimaris

Class: Amino-acid biosynthesis. Proteins placed by automatic annotation (unreviewed entries).

Sub-pathway: phenylpyruvate from prephenate
Step 1 of 1: prephenate dehydratase (EC 4.2.1.51). Genes: SAMN06265380_10540 (A0A521D804)
  prephenate + H(+) = 3-phenylpyruvate + CO2 + H2O [RHEA:21648]
